Organism: Carpinus fangiana
Source: MapMan bin assignment (PLAZA 5.0)

Genes assigned to this bin (5):
Cfa003392, Cfa009176, Cfa010210, Cfa011189, Cfa012776

MapMan bin: RNA biosynthesis > transcriptional regulation > C2C2 transcription factor superfamily > transcription factor (YABBY)
Identifier: 15.5.1.4
Parent bin: RNA biosynthesis > transcriptional regulation > C2C2 transcription factor superfamily
